MapMan bin: Protein homeostasis > protein quality control > ER Quality Control (ERQC) machinery > BiP chaperone system
Species: Beta vulgaris
Database: MapMan bin assignment (PLAZA 5.0)
Identifier: 19.1.1.2
Parent bin: Protein homeostasis > protein quality control > ER Quality Control (ERQC) machinery
Child terms with annotated genes: Protein homeostasis > protein quality control > ER Quality Control (ERQC) machinery > BiP chaperone system > ERdj3B-BiP-SDF2 chaperone complex (4); Protein homeostasis > protein quality control > ER Quality Control (ERQC) machinery > BiP chaperone system > co-chaperone (ERdj3a) (1); Protein homeostasis > protein quality control > ER Quality Control (ERQC) machinery > BiP chaperone system > co-chaperone (P58/ERdj6) (1); Protein homeostasis > protein quality control > ER Quality Control (ERQC) machinery > BiP chaperone system > co-chaperone (ERdj7) (1); Protein homeostasis > protein quality control > ER Quality Control (ERQC) machinery > BiP chaperone system > nucleotide exchange factor (Grp170) (1); Protein homeostasis > protein quality control > ER Quality Control (ERQC) machinery > BiP chaperone system > nucleotide exchange factor (Sil1) (1)

Protein homeostasis > protein quality control > ER Quality Control (ERQC) machinery > BiP chaperone system > ERdj3B-BiP-SDF2 chaperone complex (4):
EL10As5g23502, EL10Ac9g21999, EL10Ac8g20038, EL10Ac9g22216

Protein homeostasis > protein quality control > ER Quality Control (ERQC) machinery > BiP chaperone system > co-chaperone (ERdj3a) (1):
EL10Ac5g12530

Protein homeostasis > protein quality control > ER Quality Control (ERQC) machinery > BiP chaperone system > co-chaperone (P58/ERdj6) (1):
EL10Ac7g16537

Protein homeostasis > protein quality control > ER Quality Control (ERQC) machinery > BiP chaperone system > co-chaperone (ERdj7) (1):
EL10Ac8g19893

Protein homeostasis > protein quality control > ER Quality Control (ERQC) machinery > BiP chaperone system > nucleotide exchange factor (Grp170) (1):
EL10As5g23603

Protein homeostasis > protein quality control > ER Quality Control (ERQC) machinery > BiP chaperone system > nucleotide exchange factor (Sil1) (1):
EL10Ac5g12009
